Protein homeostasis > protein storage > vegetative storage protein activities > acid phosphatase storage protein
Glycine max, MapMan bin assignment (MapMan store resource 533)

Identifier: 19.5.2.1
Parent bin: Protein homeostasis > protein storage > vegetative storage protein activities

Genes assigned to this bin (18):
- B15-3-5 (syringolide-induced protein B15-3-5)
- glyma.01g005700
- glyma.u041700
- HAD1 (acid phosphatase)
- LOC100776063 (putative nucleotidase)
- LOC100777758 (acid phosphatase 1)
- LOC100778379 (stem 28 kDa glycoprotein)
- LOC100781343 (acid phosphatase 1)
- LOC100785781 (acid phosphatase 1)
- LOC100788370 (acid phosphatase 1)
- LOC100790842 (acid phosphatase 1)
- LOC100795218 (stem 28 kDa glycoprotein-like)
- LOC100802126 (acid phosphatase 1-like)
- LOC100811100 (haloacid dehalogenase-like hydrolase)
- LOC102661443 (acid phosphatase 1)
- LOC547669 (acid phosphatase)
- LOC547820 (31 kDa protein)
- VSPA (28 kDa protein)
